HSD17B10: predicted functional interactions
Reactome functional interaction network. Organism: Homo sapiens.

- HSD17B10 has a predicted functional interaction (classifier score) with ALDOA (0.88), AUH (0.92), HMGCS2 (0.88), PARK7 (0.89), PHB1 (0.88), RTCB (0.91), SSBP1 (0.89).